Organism: Secale cereale

Inferred computationally, by protein orthology, from the curated rice pathway; names of forms and residue numbers follow that pathway's proteins.

Steps in order:

1. alpha,alpha-trehalase
Inputs: H2O + alpha,alpha'-trehalose
Outputs: 2 beta-D-glucose
Location: cytosol
Catalyst: SECCE1Rv1G0028530, alpha,alpha-trehalase activity (EC 3.2.1.28)
Where:
  beta-D-glucose = D-glucopyranose
Leads to: step 2

2. Glucokinase
Inputs: beta-D-glucose + ATP
Outputs: beta-D-glucose-6-phosphate + ADP + H+
Location: cytosol
Catalyst: glucokinase, glucokinase activity (EC 2.7.1.2)
Where:
  glucokinase = any of SECCE6Rv1G0429370, SECCE1Rv1G0034980, SECCE7Rv1G0524770

Genes (4): SECCE1Rv1G0028530, SECCE1Rv1G0034980, SECCE6Rv1G0429370, SECCE7Rv1G0524770

Name of the pathway: Trehalose degradation II
Plant Reactome R-SCR-1119601; GO: trehalose catabolic process (GO:0005993)

Part of: Carbohydrate metabolism